Pathway: MAPK signaling pathway - fly - Nematolebias whitei (Rio pearlfish)
KEGG pathway nwh04013
Organism: Nematolebias whitei (Rio pearlfish) (Eukaryotes > Animals > Fishes > other Teleostei)
Genes are placed on KEGG's reference pathway by orthology. The organism may not use every step.
Class: Environmental Information Processing > Signal transduction

The mitogen-activated protein kinase (MAPK) signaling cascades that are highly conserved from yeast to mammals use protein phosphorylation to convey signals intracellularly, and play a crucial role in mitosis, apoptosis, motility and metabolism. In fruit fly, three major classes of MAPK pathways have been distinguished with little or no redundancy, including extracellular signal-regulated kinase (ERK) / Rolled, c-Jun N-terminal kinase (JNK) / Bsk, and p38 kinase. Signals from growth factors or mitogens are dominantly transduced by the ERK pathway, whereas the JNK and p38 pathways are activated mostly by environmental stresses. The MAPK signaling cascades are typically linked to regulation of gene expression, because transcription factors are often the targets of regulatory phosphorylation events.

[Interactions and regulation (reference wiring, genes placed by orthology)]
egfra activates shc1.
shc1 activates sos2/119422314 [SOS].
sos2/119422314 [SOS] activates kras/zgc:55558.
kras/zgc:55558 activates braf.
braf binds ywhaba group (ywhaba, 119409560 [YWHAB_Q_Z], 119417491 [YWHAB_Q_Z], 119425659 [YWHAB_Q_Z], 119427326 [YWHAB_Q_Z]).
braf phosphorylates map2k1.
map2k1 phosphorylates mapk1/mapk3.
mapk1/mapk3 inhibits cicb/cica, tle2a group (tle2a, tle3a, tle3b, tle2b, 119413883 [GRO], 119413935 [GRO]) and etv7/etv6/119416626 [ETV6_7] by phosphorylation.
mapk1/mapk3 phosphorylates ets1.
ets1 induces expression of prox1a/119418544 [PROX1].
tle2a group represses expression of nr2e1.
cicb/cica represses expression of nr2e1.
etv7/etv6/119416626 [ETV6_7] represses expression of prox1a/119418544 [PROX1].
rasa1a inhibits kras/zgc:55558.
ptpn11b/ptpn11a activates grb2b.
grb2b activates sos2/119422314 [SOS].
spry2 inhibits grb2b.
spry2 activates 119425459 [RASA3].
119425459 [RASA3] inhibits kras/zgc:55558.
ppp2cab/119408500 [PPP2C]/119413777 [PPP2C] dephosphorylates ksr2 and braf.
ksr2 binds ywhaba group.
cnksr2a/si:ch211-26b3.4/119420171 [CNKSR2] activates braf.
cnksr2a/si:ch211-26b3.4/119420171 [CNKSR2] binds samd10a/samd10b/samd12.
ipo7 activates mapk1/mapk3.
xpo1a/119420037 [XPO1] inhibits etv7/etv6/119416626 [ETV6_7].
siah1 binds tbl1xr1b/tbl1x/tbl1xr1a.
siah1 activates ube2d2 group (ube2d2, ube2d4, 119408824 [UBE2D], 119418858 [UBE2D], 119427481 [UBE2D]).
frk phosphorylates 119412976 [DOK2].
src/119411872 [SRC] phosphorylates 119412976 [DOK2].
119414981 [TEC] phosphorylates 119412976 [DOK2].
rreb1a inhibits jun/119414431 [JUN].
jun/119414431 [JUN] induces expression of bmp4, pfn1/119415028 [PFN]/119430613 [PFN] and dusp10.
dusp10 inhibits mapk9/mapk8a/mapk10 by dephosphorylation.
mapk9/mapk8a/mapk10 phosphorylates jun/119414431 [JUN].
mapk9/mapk8a/mapk10 inhibits etv7/etv6/119416626 [ETV6_7] by phosphorylation.
etv7/etv6/119416626 [ETV6_7] represses expression of bmp4, pfn1/119415028 [PFN]/119430613 [PFN] and dusp10.
119421630 [RAC1] group (119421630 [RAC1], 119423806 [RAC1], 119423916 [RAC1], 119423917 [RAC1]) activates tnikb and map3k9.
tnikb phosphorylates map3k9 and 119418424 [MAP3K7]/119427210 [MAP3K7].
tnikb binds traf6.
traf6 binds 119418424 [MAP3K7]/119427210 [MAP3K7].
119418424 [MAP3K7]/119427210 [MAP3K7] phosphorylates map2k7 and map2k4a/map2k4b.
map2k4a/map2k4b phosphorylates mapk9/mapk8a/mapk10.
map2k7 phosphorylates mapk9/mapk8a/mapk10.
map3k9 phosphorylates map2k7.
ppm1ba/ppm1bb inhibits map3k9 and 119418424 [MAP3K7]/119427210 [MAP3K7] by dephosphorylation.
cyldl group (cyldl, cyld2, cyld3, cyld) activates traf6.
tab2 binds traf6 and 119418424 [MAP3K7]/119427210 [MAP3K7].
bmp4 activates bmpr1ba/bmpr1bb.
bmpr1ba/bmpr1bb acts indirectly on mapk14b group (mapk14b, mapk12a, mapk14a, mapk13, mapk11, mapk12b, zgc:171775).
mapk14b group phosphorylates atf2 and mef2aa.
mapk14b group indirectly induces expression of tbx2b/119420279 [TBX2].
atf2 induces expression of duox.
mef2aa induces expression of sod2.

[Genes]
ets1 (119411186): protein C-ets-1 [K02678]
119422314: son of sevenless homolog 1 isoform X1 [K03099]
sos2 (119427032): son of sevenless homolog 2 [K03099]
traf6 (119430243): TNF receptor-associated factor 6 [K03175; EC 2.3.2.27]
119416626: transcription factor ETV6-like [K03211]
etv7 (119416921): transcription factor ETV7 [K03211]
etv6 (119428580): transcription factor ETV6 [K03211]
rasa1a (119413987): Ras GTPase-activating protein 1 [K04352]
egfra (119415174): epidermal growth factor receptor [K04361; EC 2.7.10.1]
grb2b (119421558): growth factor receptor-bound protein 2b [K04364]
braf (119428176): serine/threonine-protein kinase B-raf [K04365; EC 2.7.11.1]
map2k1 (119416306): dual specificity mitogen-activated protein kinase kinase 1 [K04368; EC 2.7.12.2]
mapk1 (119413751): mitogen-activated protein kinase 1 [K04371; EC 2.7.11.24]
mapk3 (119421578): mitogen-activated protein kinase 3 isoform X1 [K04371; EC 2.7.11.24]
119408500: serine/threonine-protein phosphatase 2A catalytic subunit beta isoform [K04382; EC 3.1.3.16]
119413777: serine/threonine-protein phosphatase 2A catalytic subunit beta isoform [K04382; EC 3.1.3.16]
ppp2cab (119420453): serine/threonine-protein phosphatase 2A catalytic subunit alpha isoform [K04382; EC 3.1.3.16]
119421630: ras-related C3 botulinum toxin substrate 1 [K04392]
119423806: ras-related C3 botulinum toxin substrate 1-like [K04392]
119423916: ras-related C3 botulinum toxin substrate 1 [K04392]
119423917: ras-related C3 botulinum toxin substrate 1-like [K04392]
tab2 (119418724): TAK1-binding protein 2 [K04404]
map3k9 (119427078): mitogen-activated protein kinase kinase kinase 9 [K04417; EC 2.7.11.25]
si:ch211-1i11.3 (119409920): mitogen-activated protein kinase kinase kinase 5 [K04426; EC 2.7.11.25]
map3k5 (119418611): mitogen-activated protein kinase kinase kinase 5 [K04426; EC 2.7.11.25]
119418424: mitogen-activated protein kinase kinase kinase 7 [K04427; EC 2.7.11.25]
119427210: mitogen-activated protein kinase kinase kinase 7 [K04427; EC 2.7.11.25]
map3k4 (119417946): mitogen-activated protein kinase kinase kinase 4 [K04428; EC 2.7.11.25]
map2k4a (119421294): dual specificity mitogen-activated protein kinase kinase 4a isoform X1 [K04430; EC 2.7.12.2]
map2k4b (119423773): dual specificity mitogen-activated protein kinase kinase 4b [K04430; EC 2.7.12.2]
map2k7 (119422598): dual specificity mitogen-activated protein kinase kinase 7 isoform X1 [K04431; EC 2.7.12.2]
mapk9 (119408491): mitogen-activated protein kinase 9 isoform X1 [K04440; EC 2.7.11.24]
mapk8a (119412019): mitogen-activated protein kinase 8 [K04440; EC 2.7.11.24]
mapk10 (119424857): mitogen-activated protein kinase 10 isoform X1 [K04440; EC 2.7.11.24]
mapk14b (119411666): mitogen-activated protein kinase 14B isoform X1 [K04441; EC 2.7.11.24]
mapk12a (119415605): mitogen-activated protein kinase 12 [K04441; EC 2.7.11.24]
mapk14a (119417639): mitogen-activated protein kinase 14A isoform X1 [K04441; EC 2.7.11.24]
mapk13 (119417725): mitogen-activated protein kinase 13 [K04441; EC 2.7.11.24]
zgc:171775 (119417736): STKc_p38 domain-containing protein [K04441; EC 2.7.11.24]
mapk11 (119428581): mitogen-activated protein kinase 11 [K04441; EC 2.7.11.24]
mapk12b (119428582): mitogen-activated protein kinase 12b [K04441; EC 2.7.11.24]
jun (119408007): transcription factor AP-1 [K04448]
119414431: transcription factor AP-1 [K04448]
atf2 (119419612): cyclic AMP-dependent transcription factor ATF-2 [K04450]
ppm1ba (119412477): protein phosphatase 1B isoform X1 [K04461; EC 3.1.3.16]
ppm1bb (119424047): protein phosphatase 1bb [K04461; EC 3.1.3.16]
tle2a (119407430): groucho [K04497]
119413883: groucho [K04497]
119413935: groucho [K04497]
tle3a (119416315): groucho [K04497]
tle3b (119424054): groucho [K04497]
tle2b (119430670): groucho [K04497]
siah1 (119415448): E3 ubiquitin-protein ligase Siah1 [K04506; EC 2.3.2.27]
tbl1xr1b (119415031): F-box-like/WD repeat-containing protein TBL1XR1b [K04508]
tbl1x (119419653): F-box-like/WD repeat-containing protein TBL1X [K04508]
tbl1xr1a (119430691): F-box-like/WD repeat-containing protein TBL1XR1a [K04508]
sod2 (119418248): superoxide dismutase [Mn], mitochondrial [K04564; EC 1.15.1.1]
bmp4 (119427409): bone morphogenetic protein 4 [K04662]
119411872: proto-oncogene tyrosine-protein kinase Src isoform X1 [K05704; EC 2.7.10.2]
src (119417444): proto-oncogene tyrosine-protein kinase Src [K05704; EC 2.7.10.2]
pfn1 (119410511): profilin-1 [K05759]
119415028: profilin-2 isoform X1 [K05759]
119430613: profilin-2 isoform X1 [K05759]
shc1 (119409401): SHC-transforming protein 1 [K06279]
ube2d2 (119408592): ubiquitin-conjugating enzyme E2 D2 [K06689; EC 2.3.2.23]
119408824: ubiquitin-conjugating enzyme E2 2 [K06689; EC 2.3.2.23]
ube2d4 (119414014): ubiquitin-conjugating enzyme E2 D4 [K06689; EC 2.3.2.23]
119418858: ubiquitin-conjugating enzyme E2 D4 [K06689; EC 2.3.2.23]
119427481: ubiquitin-conjugating enzyme E2 D2 isoform X1 [K06689; EC 2.3.2.23]
ptpn11b (119417149): tyrosine-protein phosphatase non-receptor type 11b [K07293; EC 3.1.3.48]
ptpn11a (119424655): tyrosine-protein phosphatase non-receptor type 11 [K07293; EC 3.1.3.48]
119414981: tyrosine-protein kinase Tec [K07364; EC 2.7.10.2]
kras (119416248): GTPase KRas isoform X1 [K07827]
zgc:55558 (119421583): zgc:55558 [K07827]
nr2e1 (119417912): nuclear receptor subfamily 2 group E member 1 [K08545]
cyldl (119407629): ubiquitin carboxyl-terminal hydrolase CYLD [K08601; EC 3.4.19.12]
cyld2 (119412154): LOW QUALITY PROTEIN: ubiquitin carboxyl-terminal hydrolase CYLD [K08601; EC 3.4.19.12]
cyld3 (119415581): ubiquitin carboxyl-terminal hydrolase CYLD [K08601; EC 3.4.19.12]
cyld (119430138): ubiquitin carboxyl-terminal hydrolase CYLD [K08601; EC 3.4.19.12]
tnikb (119426607): TRAF2 and NCK interacting kinase b [K08840; EC 2.7.11.1]
frk (119418437): tyrosine-protein kinase SRK2 [K08892; EC 2.7.10.2]
mef2aa (119416285): myocyte enhancer factor 2aa isoform X1 [K09260]
tbx2b (119411053): T-box transcription factor TBX2b [K10176]
119420279: T-box transcription factor TBX2b [K10176]
119425459: Ras GTPase-activating protein 3 [K12380]
duox (119416339): dual oxidase 1 [K13411; EC 1.6.3.1, 1.11.1.-]
bmpr1ba (119413327): bone morphogenetic protein receptor type-1B [K13578; EC 2.7.11.30]
bmpr1bb (119424607): bone morphogenetic protein receptor, type IBb [K13578; EC 2.7.11.30]
119420037: exportin-1 [K14290]
xpo1a (119422522): exportin-1 [K14290]
119409560: 14-3-3 protein beta/alpha [K16197]
ywhaba (119412059): 14-3-3 protein beta/alpha-A [K16197]
119417491: 14-3-3 protein beta/alpha-2 [K16197]
119425659: 14-3-3 protein beta/alpha-A [K16197]
119427326: 14-3-3 protein beta/alpha-1 [K16197]
spry2 (119428692): protein sprouty homolog 2 [K17383]
si:ch211-26b3.4 (119408560): connector enhancer of kinase suppressor of Ras 2 [K17536]
119420171: connector enhancer of kinase suppressor of Ras 2 [K17536]
cnksr2a (119426784): connector enhancer of kinase suppressor of Ras 2 [K17536]
ksr2 (119413813): kinase suppressor of Ras 2 isoform X1 [K18529; EC 2.7.11.1]
rreb1a (119426539): ras-responsive element-binding protein 1 [K20210]
119418544: prospero homeobox protein 1 [K20211]
prox1a (119429108): prospero homeobox protein 1a [K20211]
dusp10 (119418296): dual specificity protein phosphatase 10 [K20216; EC 3.1.3.16, 3.1.3.48]
ipo7 (119422183): importin-7 [K20223]
cicb (119409309): protein capicua homolog [K20225]
cica (119425941): protein capicua homolog [K20225]
119412976: docking protein 2 [K20234]
samd10a (119416750): sterile alpha motif domain-containing protein 10/12 [K28209]
samd10b (119416886): sterile alpha motif domain-containing protein 10/12 [K28209]
samd12 (119425888): sterile alpha motif domain-containing protein 10/12 [K28209]
